L-isoleucine biosynthesis in Streptococcus gordonii str. Challis substr. CH1

Class: Amino-acid biosynthesis. Proteins placed by automatic annotation (unreviewed entries).

Sub-pathway: 2-oxobutanoate from L-threonine
Step 1 of 1: threonine ammonia-lyase (EC 4.3.1.19). Genes: ilvA (SGO_0529, A8AVN5)
  L-threonine = 2-oxobutanoate + NH4(+) [RHEA:22108]

Sub-pathway: L-isoleucine from 2-oxobutanoate
Step 1 of 4: acetolactate synthase (EC 2.2.1.6). Genes: ilvB (SGO_0526, A8AVN2), ilvN (SGO_0527, A8AVN3)
  2 pyruvate + H(+) = (2S)-2-acetolactate + CO2 [RHEA:25249]
Step 3 of 4: dihydroxy-acid dehydratase (EC 4.2.1.9). Genes: ilvD (SGO_2064, A8AZV2)
  (2R)-2,3-dihydroxy-3-methylbutanoate = 3-methyl-2-oxobutanoate + H2O [RHEA:24809]
  (2R,3R)-2,3-dihydroxy-3-methylpentanoate = (S)-3-methyl-2-oxopentanoate + H2O [RHEA:27694]
Step 4 of 4: branched-chain-amino-acid transaminase (EC 2.6.1.42). Genes: ilvE (SGO_1238, A8AXL2)
  L-valine + 2-oxoglutarate = 3-methyl-2-oxobutanoate + L-glutamate [RHEA:24813]
  L-leucine + 2-oxoglutarate = 4-methyl-2-oxopentanoate + L-glutamate [RHEA:18321]
  L-isoleucine + 2-oxoglutarate = (S)-3-methyl-2-oxopentanoate + L-glutamate [RHEA:24801]
